D-Amino acid metabolism - Xiphophorus couchianus (Monterrey platyfish)
KEGG pathway xco00470
Organism: Xiphophorus couchianus (Monterrey platyfish) (Eukaryotes > Animals > Fishes > other Teleostei)
The steps and any description are KEGG's general ones. This genome's genes are matched to them by orthology.
Class: Metabolism > Metabolism of other amino acids

## Reactions
  cis-4-Hydroxy-D-proline => 1-Pyrroline-4-hydroxy-2-carboxylate. cis-4-Hydroxy-D-proline + Oxygen <=> 1-Pyrroline-4-hydroxy-2-carboxylate + Hydrogen peroxide (R04221, EC 1.4.3.3). Catalysed by D-amino-acid oxidase: dao (114154993).
  D-Ornithine => 5-Amino-2-oxopentanoic acid. D-Ornithine + H2O + Oxygen <=> 5-Amino-2-oxopentanoic acid + Ammonia + Hydrogen peroxide (R02457, EC 1.4.3.3). Catalysed by D-amino-acid oxidase: dao.
  D-Arginine => 5-Guanidino-2-oxopentanoate. D-Arginine + H2O + Oxygen <=> 5-Guanidino-2-oxopentanoate + Ammonia + Hydrogen peroxide (R02923, EC 1.4.3.3). Catalysed by D-amino-acid oxidase: dao.
  D-Aspartate => Oxaloacetate. D-Aspartate + H2O + Oxygen <=> Oxaloacetate + Ammonia + Hydrogen peroxide (R00359, EC 1.4.3.1). Catalysed by D-aspartate oxidase: ddo (114134057).
  D-Glutamine => D-Glutamate. D-Glutamine + H2O <=> D-Glutamate + Ammonia (R01579, EC 3.5.1.2). Catalysed by glutaminase: gls2b (114136092), glsa (114140855), gls2a (114141678), glsb (114148405).
  D-Glutamate => 5-Oxo-D-proline. D-Glutamate <=> 5-Oxo-D-proline + H2O (R01583, EC 4.2.1.48). Catalysed by D-glutamate cyclase: dglucy (114134371).
  D-Serine <=> Pyruvate. D-Serine <=> Pyruvate + Ammonia (R00221, EC 4.3.1.18). Catalysed by D-serine ammonia-lyase: 114147218.
  D-Proline => 1-Pyrroline-2-carboxylate. D-Proline + Oxygen <=> 1-Pyrroline-2-carboxylate + Hydrogen peroxide (R02894, EC 1.4.3.3). Catalysed by D-amino-acid oxidase: dao.
